Organism: Actinidia chinensis
Source: MapMan bin assignment (PLAZA 5.0)

Genes assigned to this bin (1):
- Actinidia12508

MapMan bin: Lipid metabolism > glycerolipid biosynthesis > phosphatidylcholine > CTP:phosphorylcholine cytidylyltransferase
Identifier: 5.2.5.3
Parent bin: Lipid metabolism > glycerolipid biosynthesis > phosphatidylcholine
